Betaine biosynthesis via choline pathway in Halobacillus karajensis

Class: Amine and polyamine biosynthesis. Proteins placed by automatic annotation (unreviewed entries).

Sub-pathway: betaine from betaine aldehyde
Step 1 of 1: betaine-aldehyde dehydrogenase (EC 1.2.1.8); choline dehydrogenase (EC 1.1.99.1). Genes: betA (BN983_02028, A0A024P606)
  betaine aldehyde + NAD(+) + H2O = glycine betaine + NADH + 2 H(+) [RHEA:15305]
  choline + A = betaine aldehyde + AH2 [RHEA:17433]
